Pseudomonas sp. ADAK18

Carbohydrate-active enzymes of this genome, by CAZy family (locus or protein name [GenBank protein]).
Taxonomy ID: 2730848
Lineage: cellular organisms; Bacteria; Pseudomonadati; Pseudomonadota; Gammaproteobacteria; Pseudomonadales; Pseudomonadaceae; Pseudomonas; unclassified Pseudomonas
Glycoside Hydrolases (GH) in 35 proteins; GlycosylTransferases (GT) in 44 proteins; Polysaccharide Lyases (PL) in 2 proteins; Carbohydrate Esterases (CE) in 5 proteins; Auxiliary Activitys (AA) in 1 proteins; Carbohydrate-Binding Modules (CBM) in 7 proteins

GH3 (2): HKK55_16180 (NagZ) [QJI30175.1]; HKK55_02980 (BglX) [QJI27711.1]
GH8 (1): HKK55_18980 [QJI30701.1]
GH13 (4): HKK55_10875 [QJI29193.1]; HKK55_10825 [QJI29183.1]; HKK55_01915 (TreC) [QJI27505.1]; HKK55_10870 (TreS) [QJI29192.1]
GH15 (1): HKK55_14010 [QJI29780.1]
GH17 (1): HKK55_04615 [QJI28021.1]
GH17+GT2 (1): HKK55_02330 [QJI27588.1]
GH19 (1): HKK55_19140 [QJI30731.1]
GH23 (4): HKK55_05690 [QJI28219.1]; HKK55_16245 [QJI30188.1]; HKK55_16560 [QJI30248.1]; HKK55_01935 (MltF) [QJI27509.1]
GH23+CBM50+CBM50 (1): HKK55_11810 [QJI29373.1]
GH33 (1): HKK55_01670 [QJI32619.1]
GH39 (1): HKK55_14065 [QJI29791.1]
GH50 (1): HKK55_02645 [QJI27649.1]
GH73 (1): HKK55_04105 (FlgJ) [QJI27924.1]
GH77 (1): HKK55_10820 (MalQ) [QJI29182.1]
GH102 (1): HKK55_23415 [QJI31522.1]
GH103 (2): HKK55_21705 (MltB) [QJI31209.1]; HKK55_21670 [QJI31203.1]
GH186 (2): HKK55_27605 [QJI32301.1]; HKK55_02135 [QJI27549.1]
GHnc (5): HKK55_07020 [QJI28478.1]; HKK55_13360 [QJI29665.1]; HKK55_16060 [QJI32736.1]; HKK55_17395 (MltG) [QJI30403.1]; HKK55_21700 [QJI31208.1]
GT2 (13): HKK55_27910 [QJI32360.1]; HKK55_11010 (ArnC) [QJI29220.1]; HKK55_06445 (fragment) [QJI28365.1]; HKK55_19990 [QJI30888.1]; HKK55_14045 [QJI29787.1]; HKK55_26325 (PgaC) [QJI32072.1]; HKK55_05550 [QJI28192.1]; HKK55_28130 [QJI32403.1]; HKK55_05560 [QJI28194.1]; HKK55_23435 [QJI32797.1]; HKK55_27610 (MdoH) [QJI32302.1]; HKK55_05565 [QJI28195.1]; HKK55_10855 [QJI29189.1]
GT4 (9): HKK55_14070 [QJI29792.1]; HKK55_01240 [QJI32613.1]; HKK55_28110 [QJI32830.1]; HKK55_16045 [QJI30149.1]; HKK55_14075 [QJI29793.1]; HKK55_28065 [QJI32391.1]; HKK55_14060 [QJI29790.1]; HKK55_28125 [QJI32402.1]; HKK55_06435 [QJI28363.1]
GT5 (1): HKK55_10810 (GlgA) [QJI29180.1]
GT9 (2): HKK55_28060 (WaaC) [QJI32390.1]; HKK55_28055 (WaaF) [QJI32389.1]
GT19 (1): HKK55_02450 (LpxB) [QJI27611.1]
GT28 (1): HKK55_20195 (MurG) [QJI30927.1]
GT30 (1): HKK55_28190 [QJI32415.1]
GT35 (1): HKK55_27490 [QJI32279.1]
GT51 (5): HKK55_25400 (PbpC) [QJI31900.1]; HKK55_27770 [QJI32334.1]; HKK55_23740 (MtgA) [QJI31582.1]; HKK55_00650 (MrcB) [QJI27278.1]; HKK55_28935 (PbpC) [QJI32557.1]
GT83 (2): HKK55_11025 (ArnT) [QJI29223.1]; HKK55_06245 (ArnT) [QJI28327.1]
GT104 (1): HKK55_05810 (EarP) [QJI28243.1]
GT119 (2): HKK55_20200 (FtsW) [QJI30928.1]; HKK55_21710 (RodA) [QJI32780.1]
GT121 (1): HKK55_28135 [QJI32404.1]
GT122 (1): HKK55_05555 [QJI28193.1]
GTnc (2): HKK55_26695 (fragment) [QJI32136.1]; HKK55_10935 [QJI29205.1]
PL5 (1): HKK55_20020 [QJI30892.1]
PL7 (1): HKK55_23345 [QJI31509.1]
CE4 (2): HKK55_05190 (PuuE) [QJI28123.1]; HKK55_06595 [QJI28394.1]
CE4+GH153 (1): HKK55_26320 (PgaB) [QJI32071.1]
CE9 (1): HKK55_01970 (NagA) [QJI27516.1]
CE11 (1): HKK55_20165 [QJI30921.1]
AA10 (1): HKK55_12325 [QJI29472.1]
CBM48+GH13 (3): HKK55_10835 (GlgX) [QJI29185.1]; HKK55_10865 (GlgB) [QJI29191.1]; HKK55_10815 (TreZ) [QJI29181.1]
CBM50 (3): HKK55_26945 (LysM) [QJI32182.1]; HKK55_02535 [QJI32621.1]; HKK55_28340 [QJI32444.1]